One subsystem of EMBL GEMs Bacillus patagoniensis DSM 16117, a genome-scale metabolic model of Bacillus patagoniensis DSM 16117: 116 reactions and 63 genes.
The model file names no subsystems; reactions are grouped by the subsystem or pathway that their identifiers have in BiGG, VMH, KEGG or MetaCyc, so a group may be only a fragment of its pathway.

1. 2-Acyl-sn-glycero-3-phosphatidate (n-C12:0) transporter via facilitated diffusion (periplasm)
   2-dodecanoyl-sn-glycerol 3-phosphate [periplasm] → 2-dodecanoyl-sn-glycerol 3-phosphate [cytosol]

2. 2-Acyl-sn-glycero-3-phosphatidate (n-C14:0) transporter via facilitated diffusion (periplasm)
   2-tetradecanoyl-sn-glycerol 3-phosphate [periplasm] → 2-tetradecanoyl-sn-glycerol 3-phosphate [cytosol]

3. 2-Acyl-sn-glycero-3-phosphatidate (n-C14:1) transporter via facilitated diffusion (periplasm)
   2-tetradec-7-enoyl-sn-glycerol 3-phosphate [periplasm] → 2-tetradec-7-enoyl-sn-glycerol 3-phosphate [cytosol]

4. 2-Acyl-sn-glycero-3-phosphatidate (n-C16:0) transporter via facilitated diffusion (periplasm)
   2-hexadecanoyl-sn-glycerol 3-phosphate [periplasm] → 2-hexadecanoyl-sn-glycerol 3-phosphate [cytosol]

5. 2-Acyl-sn-glycero-3-phosphatidate (n-C16:1) transporter via facilitated diffusion (periplasm)
   2-hexadec-9-enoyl-sn-glycerol 3-phosphate [periplasm] → 2-hexadec-9-enoyl-sn-glycerol 3-phosphate [cytosol]

6. 2-Acyl-sn-glycero-3-phosphatidate (n-C18:1) transporter via facilitated diffusion (periplasm)
   2-octadec-11-enoyl-sn-glycerol 3-phosphate [periplasm] → 2-octadec-11-enoyl-sn-glycerol 3-phosphate [cytosol]

7. 2-Acyl-sn-glycero-3-phosphoethanolamine (n-C12:0) transporter via facilitated diffusion (periplasm)
   2-Acyl-sn-glycero-3-phosphoethanolamine (n-C12:0) [periplasm] → 2-Acyl-sn-glycero-3-phosphoethanolamine (n-C12:0) [cytosol]

8. 2-Acyl-sn-glycero-3-phosphoethanolamine (n-C14:0) transporter via facilitated diffusion (periplasm)
   2-Acyl-sn-glycero-3-phosphoethanolamine (n-C14:0) [periplasm] → 2-Acyl-sn-glycero-3-phosphoethanolamine (n-C14:0) [cytosol]

9. 2-Acyl-sn-glycero-3-phosphoethanolamine (n-C14:1) transporter via facilitated diffusion (periplasm)
   2-Acyl-sn-glycero-3-phosphoethanolamine (n-C14:1) [periplasm] → 2-Acyl-sn-glycero-3-phosphoethanolamine (n-C14:1) [cytosol]

10. 2-Acyl-sn-glycero-3-phosphoethanolamine (n-C16:0) transporter via facilitated diffusion (periplasm)
   2-Acyl-sn-glycero-3-phosphoethanolamine (n-C16:0) [periplasm] → 2-Acyl-sn-glycero-3-phosphoethanolamine (n-C16:0) [cytosol]

11. 2-Acyl-sn-glycero-3-phosphoethanolamine (n-C16:1) transporter via facilitated diffusion (periplasm)
   2-Acyl-sn-glycero-3-phosphoethanolamine (n-C16:1) [periplasm] → 2-Acyl-sn-glycero-3-phosphoethanolamine (n-C16:1) [cytosol]

12. 2-Acyl-sn-glycero-3-phosphoethanolamine (n-C18:0) transporter via facilitated diffusion (periplasm)
   2-Acyl-sn-glycero-3-phosphoethanolamine (n-C18:0) [periplasm] → 2-Acyl-sn-glycero-3-phosphoethanolamine (n-C18:0) [cytosol]

13. 2-Acyl-sn-glycero-3-phosphoethanolamine (n-C18:1) transporter via facilitated diffusion (periplasm)
   2-Acyl-sn-glycero-3-phosphoethanolamine (n-C18:1) [periplasm] → 2-Acyl-sn-glycero-3-phosphoethanolamine (n-C18:1) [cytosol]

14. 2-Acyl-sn-glycero-3-phosphoglycerol (n-C12:0) transporter via facilitated diffusion (periplasm)
   2-Acyl-sn-glycero-3-phosphoglycerol (n-C12:0) [periplasm] → 2-Acyl-sn-glycero-3-phosphoglycerol (n-C12:0) [cytosol]

15. 2-Acyl-sn-glycero-3-phosphoglycerol (n-C14:0) transporter via facilitated diffusion (periplasm)
   2-Acyl-sn-glycero-3-phosphoglycerol (n-C14:0) [periplasm] → 2-Acyl-sn-glycero-3-phosphoglycerol (n-C14:0) [cytosol]

16. 2-Acyl-sn-glycero-3-phosphoglycerol (n-C14:1) transporter via facilitated diffusion (periplasm)
   2-Acyl-sn-glycero-3-phosphoglycerol (n-C14:1) [periplasm] → 2-Acyl-sn-glycero-3-phosphoglycerol (n-C14:1) [cytosol]

17. 2-Acyl-sn-glycero-3-phosphoglycerol (n-C16:0) transporter via facilitated diffusion (periplasm)
   2-Acyl-sn-glycero-3-phosphoglycerol (n-C16:0) [periplasm] → 2-Acyl-sn-glycero-3-phosphoglycerol (n-C16:0) [cytosol]

18. 2-Acyl-sn-glycero-3-phosphoglycerol (n-C16:1) transporter via facilitated diffusion (periplasm)
   2-Acyl-sn-glycero-3-phosphoglycerol (n-C16:1) [periplasm] → 2-Acyl-sn-glycero-3-phosphoglycerol (n-C16:1) [cytosol]

19. 2-Acyl-sn-glycero-3-phosphoglycerol (n-C18:0) transporter via facilitated diffusion (periplasm)
   2-Acyl-sn-glycero-3-phosphoglycerol (n-C18:0) [periplasm] → 2-Acyl-sn-glycero-3-phosphoglycerol (n-C18:0) [cytosol]

20. 2-Acyl-sn-glycero-3-phosphoglycerol (n-C18:1) transporter via facilitated diffusion (periplasm)
   2-Acyl-sn-glycero-3-phosphoglycerol (n-C18:1) [periplasm] → 2-Acyl-sn-glycero-3-phosphoglycerol (n-C18:1) [cytosol]

21. 2DHGLCNkt tpp
   H+ [periplasm] + 2-Dehydro-D-gluconate [periplasm] → H+ [cytosol] + 2-Dehydro-D-gluconate [cytosol]

22. 3,4DHBZ1t LPAREN pp RPAREN
   H+ [periplasm] + 3,4-Dihydroxybenzoate [periplasm] ⇌ H+ [cytosol] + 3,4-Dihydroxybenzoate [cytosol]

23. Na+/Isovalerate symport (periplasm)
   Sodium [periplasm] + 3-Methylbutanoic acid [periplasm] → Sodium [cytosol] + 3-Methylbutanoic acid [cytosol]

24. 4-hydroxybenzoaldehyde transport in via proton symport  (periplasm)
   H+ [periplasm] + 4-Hydroxybenzaldehyde [periplasm] → H+ [cytosol] + 4-Hydroxybenzaldehyde [cytosol]

25. 4 hydroxyphenylacetate transport in via proton symport periplasm
   H+ [periplasm] + 4-Hydroxyphenylacetate [periplasm] → H+ [cytosol] + 4-Hydroxyphenylacetate [cytosol]
   Genes: WP_078390786.1

26. Acetoacetate transport via proton symport  (periplasm)
   Acetoacetate [periplasm] + H+ [periplasm] ⇌ Acetoacetate [cytosol] + H+ [cytosol]
   Genes: WP_078394225.1

27. N-Acetyl-D-glucosamine transport via PEP:Pyr PTS  (periplasm)
   Phosphoenolpyruvate [cytosol] + N-Acetyl-D-glucosamine [periplasm] → N-Acetyl-D-glucosamine 6-phosphate [cytosol] + Pyruvate [cytosol]
   Genes: WP_078392188.1 and WP_078393652.1

28. D-alanyl-D-alanine (DalaDala) transport via ABC system (periplasm)
   ATP [cytosol] + H2O [cytosol] + D-Alanyl-D-alanine [periplasm] → ADP [cytosol] + D-Alanyl-D-alanine [cytosol] + H+ [cytosol] + Phosphate [cytosol]
   Genes: WP_078391635.1 and WP_078394287.1 and WP_078395100.1 and WP_078395101.1 and WP_078395103.1

29. L-arginine transport via ABC system (periplasm), EC 3.6.3.21
   ATP [cytosol] + H2O [cytosol] + L-Arginine [periplasm] → ADP [cytosol] + L-Arginine [cytosol] + H+ [cytosol] + Phosphate [cytosol]
   Genes: WP_078392332.1 and WP_078393286.1

30. L-aspartate transport in via proton symport (periplasm)
   L-Aspartate [periplasm] + H+ [periplasm] → L-Aspartate [cytosol] + H+ [cytosol]
   Genes: WP_078393062.1

31. Butanesulfonate transport via ABC system (periplasm)
   ATP [cytosol] + H2O [cytosol] + Butanesulfonate [periplasm] → ADP [cytosol] + Butanesulfonate [cytosol] + H+ [cytosol] + Phosphate [cytosol]
   Genes: WP_078394160.1 and WP_078394161.1 and WP_078394162.1

32. Butyrate transport via proton symport, reversible (periplasm)
   Butyrate (n-C4:0) [periplasm] + H+ [periplasm] ⇌ Butyrate (n-C4:0) [cytosol] + H+ [cytosol]
   Genes: WP_078394225.1

33. Catechol transport via diffusion   periplasm
   Catechol [periplasm] ⇌ Catechol [cytosol]

34. Cellobiose transport via PEPPyr PTS
   Phosphoenolpyruvate [cytosol] + Cellobiose [extracellular space] → Pyruvate [cytosol] + 6pgg c [cytosol]
   Genes: (WP_078391862.1 and WP_078391863.1 and WP_078395809.1) or (WP_078391862.1 and WP_078391863.1 and WP_078394802.1 and WP_078394804.1 and WP_078395809.1)

35. L-Cysteinylglycine (Cys-Gly) transport via ABC system (periplasm)
   ATP [cytosol] + H2O [cytosol] + Cys-Gly [periplasm] → ADP [cytosol] + Cys-Gly [cytosol] + H+ [cytosol] + Phosphate [cytosol]
   Genes: WP_078391635.1 and WP_078394287.1 and WP_078395100.1 and WP_078395101.1 and WP_078395103.1

36. Choline transport via proton symport (periplasm)
   Choline [periplasm] + H+ [periplasm] → Choline [cytosol] + H+ [cytosol]
   Genes: WP_078394159.1

37. CO2 transporter via diffusion (periplasm)
   CO2 [periplasm] ⇌ CO2 [cytosol]
   Genes: none (spontaneous)

38. L-carnitine outward transport (H+ antiport)
   L-Carnitine [periplasm] + H+ [periplasm] ⇌ L-Carnitine [cytosol] + H+ [cytosol]

39. Chromate transport via ABC system (periplasm)
   ATP [cytosol] + H2O [cytosol] + Chromate [periplasm] → ADP [cytosol] + H+ [cytosol] + Phosphate [cytosol] + Chromate [cytosol]
   Genes: WP_078395036.1 and WP_078395038.1 and WP_078395040.1 and WP_078395042.1

40. D-alanine transport in via proton symport (periplasm)
   D-Alanine [periplasm] + H+ [periplasm] → D-Alanine [cytosol] + H+ [cytosol]
   Genes: WP_078392710.1

41. D-arabinose transport via proton antiport (periplasm)
   H+ [periplasm] + D Arabinose [cytosol] → H+ [cytosol] + D Arabinose [periplasm]
   Genes: WP_078391965.1 or WP_078394868.1

42. Ethanol reversible transport via diffusion (periplasm)
   Ethanol [periplasm] ⇌ Ethanol [cytosol]
   Genes: none (spontaneous)

43. Iron (II) transport via ABC system (GTP) (periplasm)
   GTP [cytosol] + H2O [cytosol] + Fe2+ [periplasm] → Fe2+ [cytosol] + GDP [cytosol] + H+ [cytosol] + Phosphate [cytosol]
   Genes: WP_078391384.1

44. Iron (III) transport via ABC system (GTP) (periplasm)
   GTP [cytosol] + H2O [cytosol] + Fe3+ [periplasm] → Fe3+ [cytosol] + GDP [cytosol] + H+ [cytosol] + Phosphate [cytosol]
   Genes: WP_078391384.1

45. Enterochelin transport (secretion)
   Enterochelin [cytosol] + H+ [periplasm] → H+ [cytosol] + Enterochelin [periplasm]
   Genes: WP_078394671.1

46. Formate transport via diffusion (cytoplasm to periplasm)
   Formate [cytosol] → Formate [periplasm]

47. D-galacturonate transport via proton symport, reversible (periplasm)
   D-Galacturonate [periplasm] + H+ [periplasm] ⇌ D-Galacturonate [cytosol] + H+ [cytosol]

48. D-gluconate transport via proton symport, reversible (periplasm)
   D-Gluconate [periplasm] + H+ [periplasm] ⇌ D-Gluconate [cytosol] + H+ [cytosol]
   Genes: WP_078392551.1 or WP_078392883.1 or WP_078395531.1

49. D-glucuronate transport via proton symport, reversible (periplasm)
   D-Glucuronate [periplasm] + H+ [periplasm] ⇌ D-Glucuronate [cytosol] + H+ [cytosol]
   Genes: WP_078393511.1

50. L-glutamate transport via proton symport, reversible (periplasm)
   L-Glutamate [periplasm] + H+ [periplasm] ⇌ L-Glutamate [cytosol] + H+ [cytosol]
   Genes: WP_078393062.1

51. Na+/glutamate symport (periplasm)
   L-Glutamate [periplasm] + Sodium [periplasm] → L-Glutamate [cytosol] + Sodium [cytosol]
   Genes: WP_078394751.1

52. Glycerol transport via channel (periplasm)
   Glycerol [cytosol] ⇌ Glycerol [periplasm]
   Genes: none (spontaneous)

53. Guanine transport in via proton symport (periplasm)
   Guanine [periplasm] + H+ [periplasm] → Guanine [cytosol] + H+ [cytosol]

54. H2O transport via diffusion (periplasm)
   H2O [periplasm] ⇌ H2O [cytosol]
   Genes: none (spontaneous)

55. Hydrogen transport diffusion (periplasm)
   H2 [periplasm] ⇌ H2 [cytosol]
   Genes: none (spontaneous)

56. Hexanoate transport via proton symport, reversible (periplasm)
   H+ [periplasm] + Hexanoate (n-C6:0) [periplasm] ⇌ H+ [cytosol] + Hexanoate (n-C6:0) [cytosol]
   Genes: WP_078394225.1

57. L-histidine transport via ABC system (periplasm), EC 3.6.3.21
   ATP [cytosol] + H2O [cytosol] + L-Histidine [periplasm] → ADP [cytosol] + H+ [cytosol] + L-Histidine [cytosol] + Phosphate [cytosol]
   Genes: WP_078392332.1 and WP_078393286.1

58. L-histidine reversible transport via proton symport (periplasm)
   H+ [periplasm] + L-Histidine [periplasm] ⇌ H+ [cytosol] + L-Histidine [cytosol]
   Genes: WP_078392710.1

59. Hypoxanthine transport in via proton symport (periplasm)
   H+ [periplasm] + Hypoxanthine [periplasm] → H+ [cytosol] + Hypoxanthine [cytosol]

60. L-idonate transport via proton symport, reversible (periplasm), EC 3.6.3
   H+ [periplasm] + L-Idonate [periplasm] ⇌ H+ [cytosol] + L-Idonate [cytosol]
   Genes: WP_078392883.1

61. Na+/myo-inositol symporter (periplasm)
   Myo-Inositol [periplasm] + Sodium [periplasm] → Myo-Inositol [cytosol] + Sodium [cytosol]
   Genes: WP_078392734.1

62. L-alanyl-L-glutamate transport in via proton symport (periplasm)
   L-alanine-L-glutamate [periplasm] + H+ [periplasm] → L-alanine-L-glutamate [cytosol] + H+ [cytosol]
   Genes: WP_078392549.1

63. L-lysine transport via ABC system (periplasm), EC 3.6.3.21
   ATP [cytosol] + H2O [cytosol] + L-Lysine [periplasm] → ADP [cytosol] + H+ [cytosol] + L-Lysine [cytosol] + Phosphate [cytosol]
   Genes: WP_078392332.1 and WP_078393286.1

64. Methanol reversible transport via diffusion (periplasm)
   Methanol [periplasm] ⇌ Methanol [cytosol]
   Genes: none (spontaneous)

65. Methanesulfonate transport via ABC system (periplasm)
   ATP [cytosol] + H2O [cytosol] + Methanesulfonate [periplasm] → ADP [cytosol] + H+ [cytosol] + Methanesulfonate [cytosol] + Phosphate [cytosol]
   Genes: WP_078394160.1 and WP_078394161.1 and WP_078394162.1

66. Nickel transport out via antiport (periplasm)
   Nickel [cytosol] + H+ [periplasm] + Potassium [periplasm] → H+ [cytosol] + Potassium [cytosol] + Nickel [periplasm]

67. Phosphatidate transport via ABC system (n-C12:0, periplasm)
   ATP [cytosol] + H2O [cytosol] + 1,2-didodecanoyl-sn-glycerol 3-phosphate [cytosol] → ADP [cytosol] + H+ [cytosol] + Phosphate [cytosol] + 1,2-didodecanoyl-sn-glycerol 3-phosphate [periplasm]
   Genes: WP_078394421.1 or WP_078395845.1

68. Phosphatidate transport via ABC system (n-C14:0, periplasm)
   ATP [cytosol] + H2O [cytosol] + 1,2-ditetradecanoyl-sn-glycerol 3-phosphate [cytosol] → ADP [cytosol] + H+ [cytosol] + Phosphate [cytosol] + 1,2-ditetradecanoyl-sn-glycerol 3-phosphate [periplasm]
   Genes: WP_078394421.1 or WP_078395845.1

69. Phosphatidate transport via ABC system (n-C14:1, periplasm)
   ATP [cytosol] + H2O [cytosol] + 1,2-ditetradec-7-enoyl-sn-glycerol 3-phosphate [cytosol] → ADP [cytosol] + H+ [cytosol] + Phosphate [cytosol] + 1,2-ditetradec-7-enoyl-sn-glycerol 3-phosphate [periplasm]
   Genes: WP_078394421.1 or WP_078395845.1

70. Phosphatidate transport via ABC system (n-C16:0, periplasm)
   ATP [cytosol] + H2O [cytosol] + 1,2-dihexadecanoyl-sn-glycerol 3-phosphate [cytosol] → ADP [cytosol] + H+ [cytosol] + Phosphate [cytosol] + 1,2-dihexadecanoyl-sn-glycerol 3-phosphate [periplasm]
   Genes: WP_078394421.1 or WP_078395845.1

71. Phosphatidate transport via ABC system (n-C16:1, periplasm)
   ATP [cytosol] + H2O [cytosol] + 1,2-dihexadec-9-enoyl-sn-glycerol 3-phosphate [cytosol] → ADP [cytosol] + H+ [cytosol] + Phosphate [cytosol] + 1,2-dihexadec-9-enoyl-sn-glycerol 3-phosphate [periplasm]
   Genes: WP_078394421.1 or WP_078395845.1

72. Phosphatidate transport via ABC system (n-C18:1, periplasm)
   ATP [cytosol] + H2O [cytosol] + 1,2-dioctadec-11-enoyl-sn-glycerol 3-phosphate [cytosol] → ADP [cytosol] + H+ [cytosol] + Phosphate [cytosol] + 1,2-dioctadec-11-enoyl-sn-glycerol 3-phosphate [periplasm]
   Genes: WP_078394421.1 or WP_078395845.1

73. Phenylacetic acid transport via sodium symport MSF
   Sodium [periplasm] + Phenylacetic acid [periplasm] ⇌ Sodium [cytosol] + Phenylacetic acid [cytosol]

74. Phosphatidylethanolamine transport via ABC system (n-C12:0, periplasm)
   ATP [cytosol] + H2O [cytosol] + Phosphatidylethanolamine (didodecanoyl, n-C12:0) [cytosol] → ADP [cytosol] + H+ [cytosol] + Phosphate [cytosol] + Phosphatidylethanolamine (didodecanoyl, n-C12:0) [periplasm]
   Genes: WP_078394421.1 or WP_078395845.1

75. Phosphatidylethanolamine transport via ABC system (n-C14:0, periplasm)
   ATP [cytosol] + H2O [cytosol] + Phosphatidylethanolamine (ditetradecanoyl, n-C14:0) [cytosol] → ADP [cytosol] + H+ [cytosol] + Phosphate [cytosol] + Phosphatidylethanolamine (ditetradecanoyl, n-C14:0) [periplasm]
   Genes: WP_078394421.1 or WP_078395845.1

76. Phosphatidylethanolamine transport via ABC system (n-C14:1, periplasm)
   ATP [cytosol] + H2O [cytosol] + Phosphatidylethanolamine (ditetradec-7-enoyl, n-C14:1) [cytosol] → ADP [cytosol] + H+ [cytosol] + Phosphate [cytosol] + Phosphatidylethanolamine (ditetradec-7-enoyl, n-C14:1) [periplasm]
   Genes: WP_078394421.1 or WP_078395845.1

77. Phosphatidylethanolamine transport via ABC system (n-C16:0, periplasm)
   ATP [cytosol] + H2O [cytosol] + Phosphatidylethanolamine (dihexadecanoyl, n-C16:0) [cytosol] → ADP [cytosol] + H+ [cytosol] + Phosphate [cytosol] + Phosphatidylethanolamine (dihexadecanoyl, n-C16:0) [periplasm]
   Genes: WP_078394421.1 or WP_078395845.1

78. Phosphatidylethanolamine transport via ABC system (n-C16:1, periplasm)
   ATP [cytosol] + H2O [cytosol] + Phosphatidylethanolamine (dihexadec-9enoyl, n-C16:1) [cytosol] → ADP [cytosol] + H+ [cytosol] + Phosphate [cytosol] + Phosphatidylethanolamine (dihexadec-9enoyl, n-C16:1) [periplasm]
   Genes: WP_078394421.1 or WP_078395845.1

79. Phosphatidylethanolamine transport via ABC system (n-C18:0, periplasm)
   ATP [cytosol] + H2O [cytosol] + Phosphatidylethanolamine (dioctadecanoyl, n-C18:0) [cytosol] → ADP [cytosol] + H+ [cytosol] + Phosphate [cytosol] + Phosphatidylethanolamine (dioctadecanoyl, n-C18:0) [periplasm]
   Genes: WP_078394421.1 or WP_078395845.1

80. Phosphatidylethanolamine transport via ABC system (n-C18:1, periplasm)
   ATP [cytosol] + H2O [cytosol] + Phosphatidylethanolamine (dioctadec-11-enoyl, n-C18:1) [cytosol] → ADP [cytosol] + H+ [cytosol] + Phosphate [cytosol] + Phosphatidylethanolamine (dioctadec-11-enoyl, n-C18:1) [periplasm]
   Genes: WP_078394421.1 or WP_078395845.1

81. Phosphatidylglycerol transport via ABC system (n-C14:0, periplasm)
   ATP [cytosol] + H2O [cytosol] + Phosphatidylglycerol (ditetradecanoyl, n-C14:0) [cytosol] → ADP [cytosol] + H+ [cytosol] + Phosphate [cytosol] + Phosphatidylglycerol (ditetradecanoyl, n-C14:0) [periplasm]
   Genes: WP_078394421.1 or WP_078395845.1

82. Phosphatidylglycerol transport via ABC system (n-C14:1, periplasm)
   ATP [cytosol] + H2O [cytosol] + Phosphatidylglycerol (ditetradec-7-enoyl, n-C14:1) [cytosol] → ADP [cytosol] + H+ [cytosol] + Phosphate [cytosol] + Phosphatidylglycerol (ditetradec-7-enoyl, n-C14:1) [periplasm]
   Genes: WP_078394421.1 or WP_078395845.1

83. Phosphatidylglycerol transport via ABC system (n-C16:0, periplasm)
   ATP [cytosol] + H2O [cytosol] + Phosphatidylglycerol (dihexadecanoyl, n-C16:0) [cytosol] → ADP [cytosol] + H+ [cytosol] + Phosphate [cytosol] + Phosphatidylglycerol (dihexadecanoyl, n-C16:0) [periplasm]
   Genes: WP_078394421.1 or WP_078395845.1

84. Phosphatidylglycerol transport via ABC system (n-C16:1, periplasm)
   ATP [cytosol] + H2O [cytosol] + Phosphatidylglycerol (dihexadec-9-enoyl, n-C16:1) [cytosol] → ADP [cytosol] + H+ [cytosol] + Phosphate [cytosol] + Phosphatidylglycerol (dihexadec-9-enoyl, n-C16:1) [periplasm]
   Genes: WP_078394421.1 or WP_078395845.1

85. Phosphatidylglycerol transport via ABC system (n-C18:0, periplasm)
   ATP [cytosol] + H2O [cytosol] + Phosphatidylglycerol (dioctadecanoyl, n-C18:0) [cytosol] → ADP [cytosol] + H+ [cytosol] + Phosphate [cytosol] + Phosphatidylglycerol (dioctadecanoyl, n-C18:0) [periplasm]
   Genes: WP_078394421.1 or WP_078395845.1

86. Phosphatidylglycerol transport via ABC system (n-C18:1, periplasm)
   ATP [cytosol] + H2O [cytosol] + Phosphatidylglycerol (dioctadec-11-enoyl, n-C18:1) [cytosol] → ADP [cytosol] + H+ [cytosol] + Phosphate [cytosol] + Phosphatidylglycerol (dioctadec-11-enoyl, n-C18:1) [periplasm]
   Genes: WP_078394421.1 or WP_078395845.1

87. Phosphatidylglycerophosphate transport via ABC system (n-C12:0, periplasm)
   ATP [cytosol] + H2O [cytosol] + Phosphatidylglycerophosphate (didodecanoyl, n-C12:0) [cytosol] → ADP [cytosol] + H+ [cytosol] + Phosphate [cytosol] + Phosphatidylglycerophosphate (didodecanoyl, n-C12:0) [periplasm]
   Genes: WP_078394421.1 or WP_078395845.1

88. Protoheme transport via ABC system (periplasm), EC 3.6.3.41
   ATP [cytosol] + H2O [cytosol] + Protoheme [cytosol] → ADP [cytosol] + H+ [cytosol] + Phosphate [cytosol] + Protoheme [periplasm]
   Genes: WP_078390855.1 and WP_078390856.1 and WP_078390862.1

89. H+/Propionate symporter (periplasm)
   H+ [periplasm] + Propionate (n-C3:0) [periplasm] → H+ [cytosol] + Propionate (n-C3:0) [cytosol]

90. Propanol transport in via proton symport (periplasm)
   H+ [periplasm] + 1-Propanol [periplasm] → H+ [cytosol] + 1-Propanol [cytosol]

91. 3-phenylpropionate transport via proton symport, reversible (periplasm)
   H+ [periplasm] + Phenylpropanoate [periplasm] ⇌ H+ [cytosol] + Phenylpropanoate [cytosol]
   Genes: WP_078394504.1

92. L-Prolinylglycine (Pro-Gly) transport via ABC system (periplasm)
   ATP [cytosol] + H2O [cytosol] + L-Prolinylglycine [periplasm] → ADP [cytosol] + H+ [cytosol] + Phosphate [cytosol] + L-Prolinylglycine [cytosol]
   Genes: WP_078391635.1 and WP_078394287.1 and WP_078395100.1 and WP_078395101.1 and WP_078395103.1

93. L-proline reversible transport via proton symport (periplasm)
   H+ [periplasm] + L-Proline [periplasm] ⇌ H+ [cytosol] + L-Proline [cytosol]
   Genes: WP_078392710.1

94. Na+/Proline-L symporter (periplasm)
   Sodium [periplasm] + L-Proline [periplasm] → Sodium [cytosol] + L-Proline [cytosol]

95. Putrescine transport via ABC system (periplasm), EC 3.6.3.31
   ATP [cytosol] + H2O [cytosol] + Putrescine [periplasm] → ADP [cytosol] + H+ [cytosol] + Phosphate [cytosol] + Putrescine [cytosol]
   Genes: WP_078394200.1

96. Putrescine transport in via proton symport
   H+ [periplasm] + Putrescine [periplasm] → H+ [cytosol] + Putrescine [cytosol]
   Genes: WP_078393586.1

97. D-ribose transport via ABC system (periplasm), EC 3.6.3.17
   ATP [cytosol] + H2O [cytosol] + D-Ribose [periplasm] → ADP [cytosol] + H+ [cytosol] + Phosphate [cytosol] + D-Ribose [cytosol]
   Genes: WP_078394492.1 or (WP_078393684.1 and WP_078393687.1 and WP_078394492.1 and WP_078394493.1) or (WP_078393684.1 and WP_078393687.1 and WP_078394492.1 and WP_078395826.1)

98. L-serine reversible transport via proton symport (periplasm)
   H+ [periplasm] + L-Serine [periplasm] ⇌ H+ [cytosol] + L-Serine [cytosol]

99. L-serine via sodium symport (periplasm)
   Sodium [periplasm] + L-Serine [periplasm] → Sodium [cytosol] + L-Serine [cytosol]
   Genes: WP_078394290.1

100. Shikimate transport in via proton symport (periplasm)
   H+ [periplasm] + Shikimate [periplasm] → H+ [cytosol] + Shikimate [cytosol]
   Genes: WP_078394930.1

101. Sulfite transport via ABC system (periplasm)
   ATP [cytosol] + H2O [cytosol] + Sulfite [periplasm] → ADP [cytosol] + H+ [cytosol] + Phosphate [cytosol] + Sulfite [cytosol]
   Genes: WP_078395036.1 and WP_078395038.1 and WP_078395040.1 and WP_078395042.1

102. Taurine transport via ABC system (periplasm), EC 3.6.3.36
   ATP [cytosol] + H2O [cytosol] + Taurine [periplasm] → ADP [cytosol] + H+ [cytosol] + Phosphate [cytosol] + Taurine [cytosol]
   Genes: WP_078394160.1 and WP_078394161.1 and WP_078394162.1

103. Toluene transport in via proton symport
   H+ [periplasm] + Toluene [periplasm] → H+ [cytosol] + Toluene [cytosol]

104. L-tyrosine reversible transport via proton symport (periplasm)
   H+ [periplasm] + L-Tyrosine [periplasm] ⇌ H+ [cytosol] + L-Tyrosine [cytosol]
   Genes: WP_078392710.1

105. L-valine transport via ABC system (periplasm)
   ATP [cytosol] + H2O [cytosol] + L-Valine [periplasm] → ADP [cytosol] + H+ [cytosol] + Phosphate [cytosol] + L-Valine [cytosol]

106. L-xylulose transport in via proton symport (periplasm)
   H+ [periplasm] + L-Xylulose [periplasm] → H+ [cytosol] + L-Xylulose [cytosol]
   Genes: (WP_078392872.1 and WP_078392941.1 and WP_078395583.1) or (WP_078392924.1 and WP_078392941.1 and WP_078395583.1)

107. L-arabinose transport via proton symport (periplasm)
   L-Arabinose [periplasm] + H+ [periplasm] ⇌ L-Arabinose [cytosol] + H+ [cytosol]

108. L-arabinose transport via proton antiport (periplasm)
   L-Arabinose [cytosol] + H+ [periplasm] → H+ [cytosol] + L-Arabinose [periplasm]
   Genes: WP_078394868.1

109. Glutathione export via ABC system (cytoplasm to periplasm)
   ATP [cytosol] + Reduced glutathione [cytosol] + H2O [cytosol] → ADP [cytosol] + H+ [cytosol] + Phosphate [cytosol] + Reduced glutathione [periplasm]
   Genes: WP_078391409.1

110. Reduced glutathione via ABC system (periplasm)
   ATP [cytosol] + H2O [cytosol] + Reduced glutathione [periplasm] → ADP [cytosol] + Reduced glutathione [cytosol] + H+ [cytosol] + Phosphate [cytosol]
   Genes: WP_078393289.1 and WP_078393290.1 and WP_078393292.1 and WP_078394265.1

111. Lactose transport via proton aniport (periplasm)
   Lactose [cytosol] + H+ [periplasm] → H+ [cytosol] + Lactose [periplasm]
   Genes: WP_078394868.1 or WP_078395810.1

112. Lactose transport via proton symport (periplasm)
   H+ [periplasm] + Lactose [periplasm] ⇌ H+ [cytosol] + Lactose [cytosol]

113. Melibiose transport in via symport (periplasm)
   H+ [periplasm] + Melibiose [periplasm] → H+ [cytosol] + Melibiose [cytosol]

114. Melibiose transport in via antiport (periplasm)
   Melibiose [cytosol] + H+ [periplasm] → H+ [cytosol] + Melibiose [periplasm]
   Genes: WP_078394868.1

115. L-threonine efflux transport via proton antiport (periplasm)
   L-Threonine [cytosol] + H+ [periplasm] → H+ [cytosol] + L-Threonine [periplasm]
   Genes: WP_078391052.1

116. L-threonine  via sodium symport (periplasm)
   Sodium [periplasm] + L-Threonine [periplasm] → Sodium [cytosol] + L-Threonine [cytosol]
   Genes: WP_078394290.1

Subsystem: Transport, Inner Membrane